UDP-N-acetyl-alpha-D-glucosamine biosynthesis in Paramylibacter kogurei

Class: Nucleotide-sugar biosynthesis. Proteins placed by automatic annotation (unreviewed entries).

Sub-pathway: UDP-N-acetyl-alpha-D-glucosamine from N-acetyl-alpha-D-glucosamine 1-phosphate
Step 1 of 1: UDP-N-acetylglucosamine diphosphorylase (EC 2.7.7.23); glucosamine-1-phosphate N-acetyltransferase (EC 2.3.1.157). Genes: glmU (BFP76_03575, A0A2G5K456)
  N-acetyl-alpha-D-glucosamine 1-phosphate + UTP + H(+) = UDP-N-acetyl-alpha-D-glucosamine + diphosphate [RHEA:13509]
  alpha-D-glucosamine 1-phosphate + acetyl-CoA = N-acetyl-alpha-D-glucosamine 1-phosphate + CoA + H(+) [RHEA:13725]
